Purine nucleoside salvage in Acetivibrio saccincola

Class: Purine metabolism. Proteins placed by automatic annotation (unreviewed entries).

Member: purine-nucleoside phosphorylase (EC 2.4.2.1). Genes: mtnP (HVS_07940, A0A2K9E296)
  a purine D-ribonucleoside + phosphate = a purine nucleobase + alpha-D-ribose 1-phosphate [RHEA:19805]
Member: purine-nucleoside phosphorylase (EC 2.4.2.1). Genes: punA (HVS_12450, A0A2K9EK43)
  a purine 2'-deoxy-D-ribonucleoside + phosphate = a purine nucleobase + 2-deoxy-alpha-D-ribose 1-phosphate [RHEA:36431]
